A KEGG organism pathway
Organism: Rhizobium sullae (Prokaryotes > Bacteria > Alphaproteobacteria > Rhizobium)
Genes are placed on KEGG's reference pathway by orthology. The organism may not use every step.

## Reactions
L-Glutamate => L-Glutamyl 5-phosphate. ATP + L-Glutamate <=> ADP + L-Glutamyl 5-phosphate (R00239, EC 2.7.2.11). Catalysed by glutamate 5-kinase: proB (N2599_17660).
L-Glutamyl 5-phosphate => L-Glutamate 5-semialdehyde. L-Glutamate 5-semialdehyde + Orthophosphate + NADP+ <=> L-Glutamyl 5-phosphate + NADPH + H+ (R03313, EC 1.2.1.41). Catalysed by glutamate-5-semialdehyde dehydrogenase: N2599_17665.

The pathway described above: Carbapenem biosynthesis - Rhizobium sullae
KEGG pathway rsul00332
Class: Metabolism > Biosynthesis of other secondary metabolites
